GMP biosynthesis in Levilactobacillus bambusae

Class: Purine metabolism. Proteins placed by automatic annotation (unreviewed entries).

Sub-pathway: GMP from XMP (L-Gln route)
Step 1 of 1: GMP synthase (glutamine-hydrolyzing) (EC 6.3.5.2). Genes: guaA (DCM90_03565, A0A2V1MYH8)
  XMP + L-glutamine + ATP + H2O = GMP + L-glutamate + AMP + diphosphate + 2 H(+) [RHEA:11680]
